UMP biosynthesis via de novo pathway in Sphingomonas lutea

Class: Pyrimidine metabolism. Proteins placed by automatic annotation (unreviewed entries).

Sub-pathway: (S)-dihydroorotate from bicarbonate
Step 1 of 3: carbamoyl-phosphate synthase (glutamine-hydrolyzing) (EC 6.3.5.5); glutaminase (EC 3.5.1.2). Genes: carA (H9L13_07590, A0A7G9SFF0)
  hydrogencarbonate + L-glutamine + 2 ATP + H2O = carbamoyl phosphate + L-glutamate + 2 ADP + phosphate + 2 H(+) [RHEA:18633]
  L-glutamine + H2O = L-glutamate + NH4(+) [RHEA:15889]
Step 1 of 3: carbamoyl-phosphate synthase (glutamine-hydrolyzing) (EC 6.3.5.5); carbamoyl-phosphate synthase (ammonia) (EC 6.3.4.16). Genes: carB (H9L13_07605, A0A7G9SFF3)
  hydrogencarbonate + L-glutamine + 2 ATP + H2O = carbamoyl phosphate + L-glutamate + 2 ADP + phosphate + 2 H(+) [RHEA:18633]
  hydrogencarbonate + NH4(+) + 2 ATP = carbamoyl phosphate + 2 ADP + phosphate + 2 H(+) [RHEA:18029]
Step 2 of 3: aspartate carbamoyltransferase (EC 2.1.3.2). Genes: pyrB (H9L13_06975, A0A7G9SF47)
  carbamoyl phosphate + L-aspartate = N-carbamoyl-L-aspartate + phosphate + H(+) [RHEA:20013]
Step 3 of 3: dihydroorotase (EC 3.5.2.3). Genes: pyrC (H9L13_02260, A0A7G9SIV2)
  (S)-dihydroorotate + H2O = N-carbamoyl-L-aspartate + H(+) [RHEA:24296]

Sub-pathway: orotate from (S)-dihydroorotate (quinone route)
Step 1 of 1: dihydroorotate dehydrogenase (quinone) (EC 1.3.5.2). Genes: pyrD (H9L13_00790, A0A7G9SI60)
  (S)-dihydroorotate + a quinone = orotate + a quinol [RHEA:30187]

Sub-pathway: UMP from orotate
Step 1 of 2: orotate phosphoribosyltransferase (EC 2.4.2.10). Genes: pyrE (H9L13_02705, A0A7G9SKW8)
  orotidine 5'-phosphate + diphosphate = orotate + 5-phospho-alpha-D-ribose 1-diphosphate [RHEA:10380]
Step 2 of 2: orotidine-5'-phosphate decarboxylase (EC 4.1.1.23). Genes: pyrF (H9L13_10445, A0A7G9SGS0)
  orotidine 5'-phosphate + H(+) = UMP + CO2 [RHEA:11596]
